Organism: Manihot esculenta
Source: MapMan bin assignment (MapMan store resource 540)

Genes assigned to this bin (3):
- LOC110611160 (3-isopropylmalate dehydratase large subunit, chloroplastic)
- LOC110611159 (3-isopropylmalate dehydratase large subunit, chloroplastic)
- LOC110602289 (3-isopropylmalate dehydratase large subunit, chloroplastic)

MapMan bin: Clade-specific metabolism > Brassicaceae > glucosinolate biosynthesis > methylthioalkylmalate isomerase heterodimer > large subunit
Identifier: 30.1.1.3.1
Parent bin: Clade-specific metabolism > Brassicaceae > glucosinolate biosynthesis > methylthioalkylmalate isomerase heterodimer
